Pathway: Purine metabolism - Corynebacterium tuberculostearicum
KEGG pathway ctub00230
Organism: Corynebacterium tuberculostearicum (Prokaryotes > Bacteria > Actinomycetota > Corynebacterium)
Genes are placed on KEGG's reference pathway by orthology. The organism may not use every step.
Class: Metabolism > Nucleotide metabolism

[Guanine ribonucleotide biosynthesis, IMP => GDP,GTP (module M00050, complete in this genome)]
1. IMP => Xanthosine 5'-phosphate. IMP + NAD+ + H2O <=> Xanthosine 5'-phosphate + NADH + H+ (R01130, EC 1.1.1.205). Catalysed by IMP dehydrogenase: guaB (I6I74_07505), I6I74_07510.
2. Xanthosine 5'-phosphate => GMP. ATP + Xanthosine 5'-phosphate + Ammonia <=> AMP + Diphosphate + GMP (R01230, EC 6.3.5.2). Catalysed by GMP synthase (glutamine-hydrolysing): guaA (I6I74_07520). Alternatively: ATP + Xanthosine 5'-phosphate + L-Glutamine + H2O <=> AMP + Diphosphate + GMP + L-Glutamate (R01231, EC 6.3.5.2). Catalysed by GMP synthase (glutamine-hydrolysing): guaA.
3. GMP <=> GDP. ATP + GMP <=> ADP + GDP (R00332, EC 2.7.4.8). Catalysed by guanylate kinase: gmk (I6I74_11485).
4. GDP <=> GTP. ATP + GDP <=> ADP + GTP (R00330, EC 2.7.4.6). Catalysed by nucleoside-diphosphate kinase: ndk (I6I74_02575).

[Adenine ribonucleotide biosynthesis, IMP => ADP,ATP (module M00049, complete in this genome)]
1. IMP => N6-(1,2-Dicarboxyethyl)-AMP. GTP + IMP + L-Aspartate <=> GDP + Orthophosphate + N6-(1,2-Dicarboxyethyl)-AMP (R01135, EC 6.3.4.4). Catalysed by adenylosuccinate synthase: I6I74_04030.
2. N6-(1,2-Dicarboxyethyl)-AMP => AMP. N6-(1,2-Dicarboxyethyl)-AMP <=> Fumarate + AMP (R01083, EC 4.3.2.2). Catalysed by adenylosuccinate lyase: I6I74_03405.
3. AMP <=> ADP. ATP + AMP <=> 2 ADP (R00127, EC 2.7.4.3). Catalysed by adenylate kinase: I6I74_07265.
4. ADP <=> ATP. ATP + NDP <=> ADP + Nucleoside triphosphate (R00331, EC 2.7.4.6). Catalysed by nucleoside-diphosphate kinase: ndk.

[Deoxyribonucleotide biosynthesis, ADP/GDP/CDP/UDP => dATP/dGTP/dCTP/dUTP (module M00053, complete in this genome)]
1. ADP => dADP. dADP + Thioredoxin disulfide + H2O <=> Thioredoxin + ADP (R02017, EC 1.17.4.1). Catalysed by ribonucleoside-diphosphate reductase alpha chain: nrdE (I6I74_02660), nrdE (I6I74_03030); ribonucleoside-diphosphate reductase beta chain: nrdF (I6I74_02665), nrdF (I6I74_03020).
2. dADP <=> dATP. ATP + dADP <=> ADP + dATP (R01137, EC 2.7.4.6). Catalysed by nucleoside-diphosphate kinase: ndk.
3. New starting compound: GDP => dGDP. dGDP + Thioredoxin disulfide + H2O <=> GDP + Thioredoxin (R02019, EC 1.17.4.1). Catalysed by ribonucleoside-diphosphate reductase alpha chain: nrdE; ribonucleoside-diphosphate reductase beta chain: nrdF.
4. dGDP <=> dGTP. ATP + dGDP <=> ADP + dGTP (R01857, EC 2.7.4.6). Catalysed by nucleoside-diphosphate kinase: ndk.
5. New starting compound: CDP => dCDP. dCDP + Thioredoxin disulfide + H2O <=> Thioredoxin + CDP (R02024, EC 1.17.4.1). Catalysed by ribonucleoside-diphosphate reductase alpha chain: nrdE; ribonucleoside-diphosphate reductase beta chain: nrdF.
6. dCDP => dCTP. ATP + dCDP <=> ADP + dCTP (R02326, EC 2.7.4.6). Catalysed by nucleoside-diphosphate kinase: ndk.
7. New starting compound: UDP => dUDP. dUDP + Thioredoxin disulfide + H2O <=> Thioredoxin + UDP (R02018, EC 1.17.4.1). Catalysed by ribonucleoside-diphosphate reductase alpha chain: nrdE; ribonucleoside-diphosphate reductase beta chain: nrdF.
8. dUDP => dUTP. ATP + dUDP <=> ADP + dUTP (R02331, EC 2.7.4.6). Catalysed by nucleoside-diphosphate kinase: ndk.

[De novo purine biosynthesis, PRPP + glutamine => IMP (module M00048, partly present)]
1. 5-Phospho-alpha-D-ribose 1-diphosphate + L-Glutamine => 5-Phosphoribosylamine. 5-Phosphoribosylamine + Diphosphate + L-Glutamate <=> L-Glutamine + 5-Phospho-alpha-D-ribose 1-diphosphate + H2O (R01072, EC 2.4.2.14). Catalysed by amidophosphoribosyltransferase: I6I74_03330.
2. 5-Phosphoribosylamine => 5'-Phosphoribosylglycinamide. ATP + 5-Phosphoribosylamine + Glycine <=> ADP + Orthophosphate + 5'-Phosphoribosylglycinamide (R04144, EC 6.3.4.13). Catalysed by phosphoribosylamine---glycine ligase: purD (I6I74_03410).
3. 5'-Phosphoribosylglycinamide => 5'-Phosphoribosyl-N-formylglycinamide. 10-Formyltetrahydrofolate + 5'-Phosphoribosylglycinamide <=> Tetrahydrofolate + 5'-Phosphoribosyl-N-formylglycinamide (R04325, EC 2.1.2.2). Catalysed by phosphoribosylglycinamide formyltransferase 1: I6I74_08825. Alternatively: Formate + ATP + 5'-Phosphoribosylglycinamide <=> ADP + Orthophosphate + 5'-Phosphoribosyl-N-formylglycinamide (R06974, EC 6.3.1.21). Catalysed by phosphoribosylglycinamide formyltransferase 2: purT (I6I74_03990).
4. 5'-Phosphoribosyl-N-formylglycinamide => 2-(Formamido)-N1-(5'-phosphoribosyl)acetamidine. ATP + 5'-Phosphoribosyl-N-formylglycinamide + L-Glutamine + H2O <=> ADP + Orthophosphate + 2-(Formamido)-N1-(5'-phosphoribosyl)acetamidine + L-Glutamate (R04463, EC 6.3.5.3). Catalysed by phosphoribosylformylglycinamidine synthase subunit PurS: purS (I6I74_03375); phosphoribosylformylglycinamidine synthase subunit PurQ / glutaminase: purQ (I6I74_03370); phosphoribosylformylglycinamidine synthase subunit PurL: purL (I6I74_03365).
5. 2-(Formamido)-N1-(5'-phosphoribosyl)acetamidine => Aminoimidazole ribotide. Reaction R04208. No gene is listed for this step.
6. Aminoimidazole ribotide => 5-Carboxyamino-1-(5-phospho-D-ribosyl)imidazole. ATP + Aminoimidazole ribotide + HCO3- <=> ADP + Orthophosphate + 5-Carboxyamino-1-(5-phospho-D-ribosyl)imidazole (R07404, EC 6.3.4.18). Catalysed by 5-(carboxyamino)imidazole ribonucleotide synthase: I6I74_07915.
7. 5-Carboxyamino-1-(5-phospho-D-ribosyl)imidazole <=> 1-(5-Phospho-D-ribosyl)-5-amino-4-imidazolecarboxylate (R07405, EC 5.4.99.18). Catalysed by 5-(carboxyamino)imidazole ribonucleotide mutase: purE (I6I74_07920).
8. 1-(5-Phospho-D-ribosyl)-5-amino-4-imidazolecarboxylate <=> 1-(5'-Phosphoribosyl)-5-amino-4-(N-succinocarboxamide)-imidazole. ATP + 1-(5-Phospho-D-ribosyl)-5-amino-4-imidazolecarboxylate + L-Aspartate <=> ADP + Orthophosphate + 1-(5'-Phosphoribosyl)-5-amino-4-(N-succinocarboxamide)-imidazole (R04591, EC 6.3.2.6). Catalysed by phosphoribosylaminoimidazole-succinocarboxamide synthase: I6I74_03395.
9. 1-(5'-Phosphoribosyl)-5-amino-4-(N-succinocarboxamide)-imidazole <=> 1-(5'-Phosphoribosyl)-5-amino-4-imidazolecarboxamide. 1-(5'-Phosphoribosyl)-5-amino-4-(N-succinocarboxamide)-imidazole <=> Fumarate + 1-(5'-Phosphoribosyl)-5-amino-4-imidazolecarboxamide (R04559, EC 4.3.2.2). Catalysed by adenylosuccinate lyase: I6I74_03405.
10. 1-(5'-Phosphoribosyl)-5-amino-4-imidazolecarboxamide => 1-(5'-Phosphoribosyl)-5-formamido-4-imidazolecarboxamide. 10-Formyltetrahydrofolate + 1-(5'-Phosphoribosyl)-5-amino-4-imidazolecarboxamide <=> Tetrahydrofolate + 1-(5'-Phosphoribosyl)-5-formamido-4-imidazolecarboxamide (R04560, EC 2.1.2.3). Catalysed by phosphoribosylaminoimidazolecarboxamide formyltransferase / IMP cyclohydrolase: purH (I6I74_08830).
11. 1-(5'-Phosphoribosyl)-5-formamido-4-imidazolecarboxamide <=> IMP. IMP + H2O <=> 1-(5'-Phosphoribosyl)-5-formamido-4-imidazolecarboxamide (R01127, EC 3.5.4.10). Catalysed by phosphoribosylaminoimidazolecarboxamide formyltransferase / IMP cyclohydrolase: purH.

[Adenine ribonucleotide degradation, AMP => Urate (module M00958, partly present)]
1. AMP => IMP. Reaction R00181. No gene is listed for this step.
2. IMP => Inosine. IMP + H2O <=> Inosine + Orthophosphate (R01126, EC 3.1.3.5). Catalysed by 5'-nucleotidase: I6I74_00080; 5'-nucleotidase: I6I74_01815.
3. From the substrate of step 1: AMP => Adenosine. AMP + H2O <=> Adenosine + Orthophosphate (R00183, EC 3.1.3.5). Catalysed by 5'-nucleotidase: I6I74_00080; 5'-nucleotidase: I6I74_01815.
4. Adenosine => Inosine. Adenosine + H2O <=> Inosine + Ammonia (R01560, EC 3.5.4.4). Catalysed by adenosine deaminase: I6I74_07700; purine-nucleoside/S-methyl-5'-thioadenosine phosphorylase / adenosine deaminase: pgeF (I6I74_01340).
5. Inosine <=> Hypoxanthine. Inosine + Orthophosphate <=> Hypoxanthine + alpha-D-Ribose 1-phosphate (R01863, EC 2.4.2.1). Catalysed by purine-nucleoside phosphorylase: deoD (I6I74_06870); purine-nucleoside/S-methyl-5'-thioadenosine phosphorylase / adenosine deaminase: pgeF.
6. Hypoxanthine => Xanthine. Reaction R01768 or R01769. No gene is listed for this step.
7. Xanthine => Urate. Reaction R02103 or R02107. No gene is listed for this step.

[Guanine ribonucleotide degradation, GMP => Urate (module M00959, partly present)]
1. GMP => Guanosine. GMP + H2O <=> Guanosine + Orthophosphate (R01227, EC 3.1.3.5). Catalysed by 5'-nucleotidase: I6I74_00080; 5'-nucleotidase: I6I74_01815.
2. Guanosine <=> Guanine. Guanosine + Orthophosphate <=> Guanine + alpha-D-Ribose 1-phosphate (R02147, EC 2.4.2.1). Catalysed by purine-nucleoside phosphorylase: deoD; purine-nucleoside/S-methyl-5'-thioadenosine phosphorylase / adenosine deaminase: pgeF.
3. Guanine => Xanthine. Reaction R01676. No gene is listed for this step.
4. Xanthine => Urate. Reaction R02103 or R02107. No gene is listed for this step.

[Further reactions]
  D-Ribose 5-phosphate => 5-Phospho-alpha-D-ribose 1-diphosphate. ATP + D-Ribose 5-phosphate <=> AMP + 5-Phospho-alpha-D-ribose 1-diphosphate (R01049, EC 2.7.6.1). Catalysed by ribose-phosphate pyrophosphokinase: I6I74_09245.
  1-(5'-Phosphoribosyl)-5-amino-4-imidazolecarboxamide <=> 5-Amino-4-imidazolecarboxyamide. 1-(5'-Phosphoribosyl)-5-amino-4-imidazolecarboxamide + Diphosphate <=> 5-Amino-4-imidazolecarboxyamide + 5-Phospho-alpha-D-ribose 1-diphosphate (R04378, EC 2.4.2.7). Catalysed by adenine phosphoribosyltransferase: I6I74_00090.
  AMP => Adenine. AMP + H2O <=> Adenine + D-Ribose 5-phosphate (R00182, EC 3.2.2.4). Catalysed by AMP nucleosidase: amn (I6I74_05650).
  Hypoxanthine => IMP. IMP + Diphosphate <=> Hypoxanthine + 5-Phospho-alpha-D-ribose 1-diphosphate (R01132, EC 2.4.2.8). Catalysed by hypoxanthine phosphoribosyltransferase: hpt (I6I74_03685).
  Adenine <=> Deoxyadenosine. Deoxyadenosine + Orthophosphate <=> Adenine + 2-Deoxy-D-ribose 1-phosphate (R02557, EC 2.4.2.1). Catalysed by purine-nucleoside phosphorylase: deoD.
  dAMP <=> dADP. ATP + dAMP <=> ADP + dADP (R01547, EC 2.7.4.3). Catalysed by adenylate kinase: I6I74_07265.
  dAMP <=> Deoxyadenosine. dAMP + H2O <=> Deoxyadenosine + Orthophosphate (R02088, EC 3.1.3.5). Catalysed by 5'-nucleotidase: I6I74_00080; 5'-nucleotidase: I6I74_01815.
  Deoxyadenosine => Deoxyinosine. Deoxyadenosine + H2O <=> Deoxyinosine + Ammonia (R02556, EC 3.5.4.4). Catalysed by adenosine deaminase: I6I74_07700.
  Deoxyinosine <=> Hypoxanthine. Deoxyinosine + Orthophosphate <=> Hypoxanthine + 2-Deoxy-D-ribose 1-phosphate (R02748, EC 2.4.2.1). Catalysed by purine-nucleoside phosphorylase: deoD.
  AMP <=> Adenine. AMP + Diphosphate <=> Adenine + 5-Phospho-alpha-D-ribose 1-diphosphate (R00190, EC 2.4.2.7). Catalysed by adenine phosphoribosyltransferase: I6I74_00090.
  Inosine => Hypoxanthine. Inosine + H2O <=> Hypoxanthine + D-Ribose (R01770, EC 3.2.2.1, 3.2.2.2). Catalysed by purine nucleosidase: I6I74_11255; inosine/uridine nucleosidase: I6I74_08070.
  Adenosine => Adenine. Adenosine + H2O <=> Adenine + D-Ribose (R01245, EC 3.2.2.1). Catalysed by purine nucleosidase: I6I74_11255.
  Adenosine <=> Adenine. Adenosine + Orthophosphate <=> Adenine + alpha-D-Ribose 1-phosphate (R01561, EC 2.4.2.1). Catalysed by purine-nucleoside phosphorylase: deoD; purine-nucleoside/S-methyl-5'-thioadenosine phosphorylase / adenosine deaminase: pgeF.
  Xanthine => Xanthosine 5'-phosphate. Xanthosine 5'-phosphate + Diphosphate <=> Xanthine + 5-Phospho-alpha-D-ribose 1-diphosphate (R02142, EC 2.4.2.8). Catalysed by hypoxanthine phosphoribosyltransferase: hpt.
  Xanthosine 5'-phosphate => Xanthosine. Xanthosine 5'-phosphate + H2O <=> Xanthosine + Orthophosphate (R02719, EC 3.1.3.5). Catalysed by 5'-nucleotidase: I6I74_00080; 5'-nucleotidase: I6I74_01815.
  Xanthosine => Xanthine. Xanthosine + H2O <=> Xanthine + D-Ribose (R02143, EC 3.2.2.1). Catalysed by purine nucleosidase: I6I74_11255.
  Xanthosine <=> Xanthine. Xanthosine + Orthophosphate <=> Xanthine + alpha-D-Ribose 1-phosphate (R02297, EC 2.4.2.1). Catalysed by purine-nucleoside phosphorylase: deoD.
  ADP => P1,P4-Bis(5'-adenosyl)tetraphosphate. ADP + ATP <=> Orthophosphate + P1,P4-Bis(5'-adenosyl)tetraphosphate (R00126, EC 2.7.7.53). Catalysed by ATP adenylyltransferase: I6I74_00165.
  ATP => 3',5'-Cyclic AMP. ATP <=> 3',5'-Cyclic AMP + Diphosphate (R00089, EC 4.6.1.1). Catalysed by adenylate cyclase: I6I74_06400.
  GMP => IMP. IMP + Ammonia + NADP+ <=> GMP + NADPH + H+ (R01134, EC 1.7.1.7). Catalysed by GMP reductase: I6I74_03575.
  Guanosine => Guanine. Guanosine + H2O <=> Guanine + D-Ribose (R01677, EC 3.2.2.1). Catalysed by purine nucleosidase: I6I74_11255.
  Guanine => GMP. GMP + Diphosphate <=> Guanine + 5-Phospho-alpha-D-ribose 1-diphosphate (R01229, EC 2.4.2.8). Catalysed by hypoxanthine phosphoribosyltransferase: hpt.
  dGTP => dGMP. dGTP + H2O <=> dGMP + Diphosphate (R01855, EC 3.6.1.-). Catalysed by XTP/dITP diphosphohydrolase: rdgB (I6I74_02955).
  dGMP <=> Deoxyguanosine. dGMP + H2O <=> Deoxyguanosine + Orthophosphate (R01968, EC 3.1.3.5). Catalysed by 5'-nucleotidase: I6I74_00080; 5'-nucleotidase: I6I74_01815.
  dGMP <=> dGDP. ATP + dGMP <=> ADP + dGDP (R02090, EC 2.7.4.8). Catalysed by guanylate kinase: gmk.
  N6-Succino-2-amino-2'-deoxyadenylate => dZMP. N6-Succino-2-amino-2'-deoxyadenylate <=> dZMP + Fumarate (R12851, EC 4.3.2.2). Catalysed by adenylosuccinate lyase: I6I74_03405.
  dZMP => dZDP. dZMP + ATP <=> dZDP + ADP (R12852, EC 2.7.4.8). Catalysed by guanylate kinase: gmk.
  dZDP => dZTP. dZDP + ATP <=> dZTP + ADP (R12853, EC 2.7.4.6). Catalysed by nucleoside-diphosphate kinase: ndk.
  Deoxyguanosine <=> Guanine. Deoxyguanosine + Orthophosphate <=> Guanine + 2-Deoxy-D-ribose 1-phosphate (R01969, EC 2.4.2.1). Catalysed by purine-nucleoside phosphorylase: deoD.
  dGTP => Deoxyguanosine. dGTP + H2O <=> Deoxyguanosine + Triphosphate (R01856, EC 3.1.5.1). Catalysed by dGTPase: I6I74_02175.
  GTP => Guanosine 3'-diphosphate 5'-triphosphate. ATP + GTP <=> AMP + Guanosine 3'-diphosphate 5'-triphosphate (R00429, EC 2.7.6.5). Catalysed by GTP diphosphokinase / guanosine-3',5'-bis(diphosphate) 3'-diphosphatase: I6I74_00085.
  Guanosine 3'-diphosphate 5'-triphosphate <=> Guanosine 3',5'-bis(diphosphate). Guanosine 3'-diphosphate 5'-triphosphate + H2O <=> Guanosine 3',5'-bis(diphosphate) + Orthophosphate (R03409, EC 3.6.1.11, 3.6.1.40). Catalysed by exopolyphosphatase / guanosine-5'-triphosphate,3'-diphosphate pyrophosphatase: I6I74_06600, I6I74_09320.
  Guanosine 3',5'-bis(diphosphate) <=> GDP. Guanosine 3',5'-bis(diphosphate) + H2O <=> GDP + Diphosphate (R00336, EC 3.1.7.2). Catalysed by GTP diphosphokinase / guanosine-3',5'-bis(diphosphate) 3'-diphosphatase: I6I74_00085.
  GTP => 3',5'-Cyclic GMP. GTP <=> 3',5'-Cyclic GMP + Diphosphate (R00434, EC 4.6.1.1). Catalysed by adenylate cyclase: I6I74_06400.
  IDP <=> ITP. ATP + IDP <=> ADP + ITP (R00722, EC 2.7.4.6). Catalysed by nucleoside-diphosphate kinase: ndk.
  ITP => IMP. ITP + H2O <=> IMP + Diphosphate (R00720, EC 3.6.1.66). Catalysed by XTP/dITP diphosphohydrolase: rdgB.
  alpha-D-Ribose 1-phosphate <=> D-Ribose 5-phosphate (R01057, EC 5.4.2.2). Catalysed by phosphoglucomutase: I6I74_03095.
  XTP => Xanthosine 5'-phosphate. XTP + H2O <=> Xanthosine 5'-phosphate + Diphosphate (R02720, EC 3.6.1.66). Catalysed by XTP/dITP diphosphohydrolase: rdgB.
  dIDP <=> dITP. ATP + dIDP <=> ADP + dITP (R03530, EC 2.7.4.6). Catalysed by nucleoside-diphosphate kinase: ndk.
  dITP => 2'-Deoxyinosine 5'-phosphate. dITP + H2O <=> 2'-Deoxyinosine 5'-phosphate + Diphosphate (R03531, EC 3.6.1.66). Catalysed by XTP/dITP diphosphohydrolase: rdgB.
  Sulfate => Adenylyl sulfate. ATP + Sulfate <=> Diphosphate + Adenylyl sulfate (R00529, EC 2.7.7.4). Catalysed by sulfate adenylyltransferase subunit 1: I6I74_04195; sulfate adenylyltransferase subunit 2: I6I74_04200.
  Adenylyl sulfate => P1,P4-Bis(5'-adenosyl)tetraphosphate. Adenylyl sulfate + ATP <=> Sulfate + P1,P4-Bis(5'-adenosyl)tetraphosphate (R01618, EC 2.7.7.53). Catalysed by ATP adenylyltransferase: I6I74_00165.

[Compounds on the reference map, across all species]
ATP; ADP; CO2; Ammonia; AMP; GDP; Glycine; DNA; GTP; RNA; Glyoxylate; 3'-Phosphoadenylyl sulfate; Adenosine 3',5'-bisphosphate; Sulfate; L-Glutamine; ITP; Urea; IDP; D-Ribose 5-phosphate; 5-Phospho-alpha-D-ribose 1-diphosphate; IMP; dATP; GMP; Adenine; Carbamoyl phosphate; dADP; Oxalate; Adenosine; Adenylyl sulfate; Guanine; Hypoxanthine; dGTP; HCO3-; Inosine; ADP-ribose; Deoxyguanosine; dAMP; dGDP; dGMP; Urate; Xanthine; Guanosine; Allantoate; Deoxyadenosine; 3',5'-Cyclic AMP; (S)-Ureidoglycolate; alpha-D-Ribose 1-phosphate; Xanthosine 5'-phosphate; XTP; Oxalureate; 3',5'-Cyclic GMP; Guanosine 3',5'-bis(diphosphate); P1,P4-Bis(5'-adenosyl)tetraphosphate; P1,P4-Bis(5'-guanosyl) tetraphosphate; dIDP; dITP; 3'-AMP; Oxamate; Xanthosine; (S)-Ureidoglycine; (R)(-)-Allantoin; (S)-Allantoin; 2',3'-Cyclic AMP; N-Formiminoglycine; 5-Phosphoribosylamine; Aminoimidazole ribotide; Adenosine tetraphosphate; Inosine 5'-tetraphosphate; N6-(1,2-Dicarboxyethyl)-AMP; 5'-Phosphoribosylglycinamide; 5-Amino-4-imidazolecarboxyamide; 5'-Phosphoribosyl-N-formylglycinamide; P1,P4-Bis(5'-xanthosyl) tetraphosphate; Guanosine 3'-diphosphate 5'-triphosphate; 2-(Formamido)-N1-(5'-phosphoribosyl)acetamidine; 1-(5'-Phosphoribosyl)-5-amino-4-imidazolecarboxamide; 1-(5'-Phosphoribosyl)-5-formamido-4-imidazolecarboxamide; 1-(5-Phospho-D-ribosyl)-5-amino-4-imidazolecarboxylate; 1-(5'-Phosphoribosyl)-5-amino-4-(N-succinocarboxamide)-imidazole; 5-Aminoimidazole; Deoxyinosine; Urate-3-ribonucleoside; 5-Ureido-4-imidazole carboxylate; 5-Amino-4-imidazole carboxylate; Acetyl adenylate; Guanosine 3'-phosphate; 2',3'-Cyclic GMP; Imidazolone; 2'-Deoxyinosine 5'-phosphate; P1,P3-Bis(5'-adenosyl) triphosphate; 5'-Benzoylphosphoadenosine; 5'-Butyrylphosphoinosine; 5-Hydroxyisourate; 5-Hydroxy-2-oxo-4-ureido-2,5-dihydro-1H-imidazole-5-carboxylate; 5-Carboxyamino-1-(5-phospho-D-ribosyl)imidazole; N6-Succino-2-amino-2'-deoxyadenylate; dZMP; dZDP; dZTP; 8-Hydroxyadenine; 2,8-Dihydroxyadenine

[Modules complete in this genome]
  Adenine ribonucleotide biosynthesis, IMP => ADP,ATP (M00049)
  Guanine ribonucleotide biosynthesis, IMP => GDP,GTP (M00050)
  Deoxyribonucleotide biosynthesis, ADP/GDP/CDP/UDP => dATP/dGTP/dCTP/dUTP (M00053)
  PRPP biosynthesis, ribose-5P => PRPP (M00005)

[Related pathways]
  Pentose phosphate pathway; Arginine biosynthesis; Alanine, aspartate and glutamate metabolism; Glycine, serine and threonine metabolism; Histidine metabolism; Glyoxylate and dicarboxylate metabolism; Thiamine metabolism; Riboflavin metabolism; Folate biosynthesis
